One subsystem of Path2Models BMID000000142248, a genome-scale metabolic model of Dehalobacter sp. DCA: 21 reactions and 24 genes.
The model assigns no subsystems; reactions are grouped by the KEGG pathway of their KEGG reaction, so a group may be only a fragment of its pathway. Arrows are two-way because the pipeline did not curate directions.

1. 5-phosphoribosylamine:diphosphate phospho-alpha-D-ribosyltransferase (glutamate-amidating), EC 2.4.2.14
   H2O + L-glutamine zwitterion + 5-phosphoribosyl diphosphate <=> diphosphate(3-) + 5-phosphonato-D-ribosylaminium(1-) + L-glutamate  (intracellular)
   Genes: DHBDCA_p2188

2. hydrogen-carbonate:L-glutamine amido-ligase (ADP-forming, carbamate-phosphorylating), EC 6.3.5.5
   H2O + 2 ATP + L-glutamine zwitterion + bicarbonate <=> 2 H(+) + carbamoyl phosphate(2-) + 2 ADP + L-glutamate + phosphate  (intracellular)
   Genes: DHBDCA_p1078 or DHBDCA_p1450 or DHBDCA_p1451 or DHBDCA_p2313 or DHBDCA_p2335 or DHBDCA_p2336

3. carbamoyl-phosphate:L-aspartate carbamoyltransferase, EC 2.1.3.2
   H(+) + N-carbamoyl-L-aspartate(2-) + phosphate <=> carbamoyl phosphate(2-) + L-aspartate(1-)  (intracellular)
   Genes: DHBDCA_p1453

4. IMP:L-aspartate ligase (GDP-forming), EC 6.3.4.4
   H(+) + IMP(2-) + L-aspartate(1-) + GTP <=> 2 H(+) + GDP(2-) + N(6)-(1,2-dicarboxylatoethyl)-AMP(4-) + phosphate  (intracellular)
   Genes: DHBDCA_p2955

5. N6-(1,2-dicarboxyethyl)AMP AMP-lyase (fumarate-forming), EC 4.3.2.2
   AMP + fumarate(2-) <=> N(6)-(1,2-dicarboxylatoethyl)-AMP(4-)  (intracellular)
   Genes: DHBDCA_p2190

6. L-aspartate:L-glutamine amido-ligase (AMP-forming), EC 6.3.5.4
   H2O + ATP + L-glutamine zwitterion + L-aspartate(1-) <=> H(+) + diphosphate(3-) + AMP + L-asparagine zwitterion + L-glutamate  (intracellular)
   Genes: DHBDCA_p522 or DHBDCA_p1646 or DHBDCA_p2228 or DHBDCA_p453

7. L-aspartate:ammonia ligase (AMP-forming), EC 6.3.1.1, 6.3.5.4
   H(+) + diphosphate(3-) + AMP + L-asparagine zwitterion <=> NH4(+) + ATP + L-aspartate(1-)  (intracellular)
   Genes: DHBDCA_p522

8. L-Aspartic acid:oxygen oxidoreductase (deaminating), EC 1.4.3.15, 1.4.3.16, 1.4.3.2
   H2O + dioxygen + L-aspartate(1-) <=> NH4(+) + hydrogen peroxide + oxaloacetate  (intracellular)
   Genes: DHBDCA_p290

9. L-Aspartate ammonia-lyase, EC 3.5.1.38, 4.3.1.1
   NH4(+) + fumarate(2-) <=> L-aspartate(1-)  (intracellular)
   Genes: DHBDCA_p1776

10. L-Aspartate:2-oxoglutarate aminotransferase, EC 2.6.1.1
   oxaloacetate + L-glutamate <=> 2-oxoglutarate + L-aspartate(1-)  (intracellular)
   Genes: DHBDCA_p1842 or DHBDCA_p2754

11. L-Glutamate:NADP+ oxidoreductase (transaminating), EC 1.4.1.13
   H(+) + 2-oxoglutarate + L-glutamine zwitterion + NADPH <=> NADP(+) + 2 L-glutamate  (intracellular)
   Genes: DHBDCA_p1646 or DHBDCA_p2228 or DHBDCA_p453 or DHBDCA_p1648 or DHBDCA_p1842 or DHBDCA_p2754 or DHBDCA_p522

12. L-glutamate:NAD+ oxidoreductase (transaminating), EC 1.4.1.14
   H(+) + NADH(2-) + 2-oxoglutarate + L-glutamine zwitterion <=> NAD(+) + 2 L-glutamate  (intracellular)
   Genes: DHBDCA_p1646 or DHBDCA_p2228 or DHBDCA_p453 or DHBDCA_p1648 or DHBDCA_p1842 or DHBDCA_p2754 or DHBDCA_p522

13. L-Glutamate:NADP+ oxidoreductase (deaminating), EC 1.4.1.13, 1.4.1.2, 1.4.1.3, 1.4.1.4
   H2O + NADP(+) + L-glutamate <=> H(+) + NH4(+) + 2-oxoglutarate + NADPH  (intracellular)
   Genes: DHBDCA_p1648 or DHBDCA_p1646 or DHBDCA_p1842 or DHBDCA_p2228 or DHBDCA_p2754 or DHBDCA_p453

14. L-glutamate:NAD+ oxidoreductase (deaminating), EC 1.4.1.2, 1.4.1.3, 1.4.1.4
   H2O + NAD(+) + L-glutamate <=> H(+) + NADH(2-) + NH4(+) + 2-oxoglutarate  (intracellular)
   Genes: DHBDCA_p1648 or DHBDCA_p1646 or DHBDCA_p1842 or DHBDCA_p2228 or DHBDCA_p2754 or DHBDCA_p453

15. L-Alanine:2-oxoglutarate aminotransferase, EC 2.6.1.2
   pyruvate + L-glutamate <=> 2-oxoglutarate + L-alanine zwitterion  (intracellular)
   Genes: DHBDCA_p1842 or DHBDCA_p2754

16. L-Glutamate:ammonia ligase (ADP-forming), EC 6.3.1.2
   H(+) + L-glutamine zwitterion + ADP + phosphate <=> NH4(+) + ATP + L-glutamate  (intracellular)
   Genes: DHBDCA_p1677 or DHBDCA_p815

17. L-glutamine:D-fructose-6-phosphate isomerase (deaminating), EC 2.6.1.16
   L-glutamine zwitterion + beta-D-fructofuranose 6-phosphate(2-) <=> 2-ammonio-2-deoxy-D-glucopyranose 6-phosphate(1-) + L-glutamate  (intracellular)
   Genes: DHBDCA_p1763

18. L-Glutamine amidohydrolase, EC 1.4.1.13, 1.4.7.1, 3.5.1.2, 3.5.1.38, 4.3.3.6, 6.3.5.4, 6.3.5.5
   H2O + L-glutamine zwitterion <=> NH4(+) + L-glutamate  (intracellular)
   Genes: DHBDCA_p1677 or DHBDCA_p815

19. L-Asparagine amidohydrolase, EC 3.5.1.1, 3.5.1.38, 3.5.5.4
   NH4(+) + L-aspartate(1-) <=> L-asparagine zwitterion + H2O  (intracellular)
   Genes: DHBDCA_p522

20. L-Citrulline:L-aspartate ligase (AMP-forming), EC 6.3.4.5
   H(+) + diphosphate(3-) + AMP + (N(omega)-L-arginino)succinate(1-) <=> L-citrulline zwitterion + ATP + L-aspartate(1-)  (intracellular)
   Genes: DHBDCA_p1831

21. 2-(Nomega-L-arginino)succinate arginine-lyase (fumarate-forming), EC 4.3.2.1
   L-argininium(1+) + fumarate(2-) <=> (N(omega)-L-arginino)succinate(1-)  (intracellular)
   Genes: DHBDCA_p1830

Subsystem: Alanine, aspartate and glutamate metabolism